Sucrose metabolism in Enterococcus hirae ATCC 9790

Class: Glycan biosynthesis. Proteins placed by automatic annotation (unreviewed entries).

Other members. Genes: EHR_13545 (I6S473)
